Aminobenzoate degradation in Caldicellulosiruptor kronotskyensis (strain DSM 18902 / VKM B-2412 / 2002)
Subsystem of Path2Models BMID000000141837, a genome-scale metabolic model of Caldicellulosiruptor kronotskyensis (strain DSM 18902 / VKM B-2412 / 2002). It holds 1 reaction and 1 gene.
The model assigns no subsystems; reactions are grouped by the KEGG pathway of their KEGG reaction, so a group may be only a fragment of its pathway. Arrows are two-way because the pipeline did not curate directions.

1. 4-Nitrophenyl phosphate phosphohydrolase, EC 3.1.3.1, 3.1.3.2, 3.1.3.41
   H2O + 4-nitrophenyl phosphate <-> H(+) + 4-nitrophenolate + phosphate  (intracellular)
   Genes: Calkro_2574